# Redox homeostasis > glutathione-based redox regulation > glutathione biosynthesis > glutathione synthetase (GS)

Organism: Anthoceros agrestis
Source: MapMan bin assignment (PLAZA 5.0)

Genes assigned to this bin (1):
- AagrBONN_evm.TU.Sc2ySwM_117.2518

Identifier: 10.3.1.2
Parent bin: Redox homeostasis > glutathione-based redox regulation > glutathione biosynthesis
